Alanine, aspartate and glutamate metabolism - Oikopleura dioica
KEGG pathway odo00250
Organism: Oikopleura dioica
The steps and any description are KEGG's general ones. This genome's genes are matched to them by orthology.
Only part of this genome's gene assignments is listed here.
Class: Metabolism > Amino acid metabolism

[Reactions]
  L-Aspartate => N-(L-Arginino)succinate. ATP + L-Citrulline + L-Aspartate <=> AMP + Diphosphate + N-(L-Arginino)succinate (R01954, EC 6.3.4.5). Catalysed by argininosuccinate synthase: 145706109.
